Benzoate degradation - Desulfitobacterium dehalogenans
KEGG pathway ddh00362
Organism: Desulfitobacterium dehalogenans (Prokaryotes > Bacteria > Clostridia > Desulfitobacterium)
Genes are placed on KEGG's reference pathway by orthology. The organism may not use every step.
Class: Metabolism > Xenobiotics biodegradation and metabolism

Reactions:
- 2-Hydroxymuconate <=> gamma-Oxalocrotonate (R03966, EC 5.3.2.6). Catalysed by 4-oxalocrotonate tautomerase: Desde_1267, Desde_1723.
- 3-Oxoadipyl-CoA => Succinyl-CoA + Acetyl-CoA. Succinyl-CoA + Acetyl-CoA <=> CoA + 3-Oxoadipyl-CoA (R00829, EC 2.3.1.16). Catalysed by acetyl-CoA acyltransferase: Desde_3890.
- 3-Hydroxypimeloyl-CoA => 3-Oxopimeloyl-CoA. 3-Hydroxypimeloyl-CoA + NAD+ <=> 3-Oxopimeloyl-CoA + NADH + H+ (R05305, EC 1.1.1.35). Catalysed by 3-hydroxyacyl-CoA dehydrogenase: Desde_3891.
- 3-Oxopimeloyl-CoA => Glutaryl-CoA. 3-Oxopimeloyl-CoA + CoA <=> Glutaryl-CoA + Acetyl-CoA (R05586, EC 2.3.1.16). Catalysed by acetyl-CoA acyltransferase: Desde_3890.
- (S)-3-Hydroxybutanoyl-CoA => Acetoacetyl-CoA. (S)-3-Hydroxybutanoyl-CoA + NADP+ <=> Acetoacetyl-CoA + NADPH + H+ (R01976, EC 1.1.1.157). Catalysed by 3-hydroxybutyryl-CoA dehydrogenase: Desde_0805, Desde_1770, Desde_2315, Desde_3605.
- Acetoacetyl-CoA => Acetyl-CoA. 2 Acetyl-CoA <=> CoA + Acetoacetyl-CoA (R00238, EC 2.3.1.16, 2.3.1.9). Catalysed by acetyl-CoA C-acetyltransferase: Desde_0524, Desde_0528, Desde_2308, Desde_2981, Desde_3604; acetyl-CoA acyltransferase: Desde_3890.
